Organism: Naegleria fowleri. Proteins placed by automatic annotation (unreviewed entries).

Sub-pathway: AMP from IMP
Step 1 of 2: adenylosuccinate synthase (EC 6.3.4.4). Genes: FDP41_002237 (A0A6A5BN05)
  IMP + L-aspartate + GTP = N(6)-(1,2-dicarboxyethyl)-AMP + GDP + phosphate + 2 H(+) [RHEA:15753]
Step 2 of 2: adenylosuccinate lyase (EC 4.3.2.2). Genes: FDP41_006195 (A0A6A5BK38)
  (2S)-2-[5-amino-1-(5-phospho-beta-D-ribosyl)imidazole-4-carboxamido]succinate = 5-amino-1-(5-phospho-beta-D-ribosyl)imidazole-4-carboxamide + fumarate [RHEA:23920]
  N(6)-(1,2-dicarboxyethyl)-AMP = fumarate + AMP [RHEA:16853]

Pathway: AMP biosynthesis via de novo pathway (purine metabolism) in Naegleria fowleri.
